# RNA processing > organelle machinery > RNA modification > C-to-U RNA editing > RNA editing factor (ORRM)

Organism: Hordeum vulgare
Source: MapMan bin assignment (PLAZA 5.0)

Genes assigned to this bin (7):
Horvu_MOREX_2H01G286400 Horvu_MOREX_3H01G581500 Horvu_MOREX_3H01G588500 Horvu_MOREX_4H01G020300 Horvu_MOREX_5H01G652300 Horvu_MOREX_6H01G450800 Horvu_MOREX_7H01G415100

Identifier: 16.11.3.3.2
Parent bin: RNA processing > organelle machinery > RNA modification > C-to-U RNA editing
